Organism: Streptomyces avermitilis MA-4680 = NBRC 14893. Proteins placed by automatic annotation (unreviewed entries).

Sub-pathway: XMP from IMP
Step 1 of 1: IMP dehydrogenase (EC 1.1.1.205). Genes: guaB1 (SAVERM_5000, Q82DH7)
  IMP + NAD(+) + H2O = XMP + NADH + H(+) [RHEA:11708]

Pathway: XMP biosynthesis via de novo pathway (purine metabolism) in Streptomyces avermitilis MA-4680 = NBRC 14893.
